MapMan bin: Amino acid metabolism > biosynthesis > aspartate family > aspartate-derived amino acids > methionine > S-methylmethionine cycle > homocysteine S-methyltransferase
Species: Digitaria exilis
Database: MapMan bin assignment (PLAZA 5.0)
Identifier: 4.1.2.2.6.3.1
Parent bin: Amino acid metabolism > biosynthesis > aspartate family > aspartate-derived amino acids > methionine > S-methylmethionine cycle

Genes assigned to this bin (7):
- Dexi9B01G0041890
- Dexi3B01G0036600
- Dexi5B01G0028830
- Dexi5A01G0028590
- Dexi5B01G0028820
- Dexi3A01G0034830
- Dexi9A01G0042780
